RNA processing > RNA 3'-end processing > snRNA maturation > DSP snRNA processing complex
Marchantia polymorpha, MapMan bin assignment (PLAZA 5.0)

Identifier: 16.3.2.1
Parent bin: RNA processing > RNA 3'-end processing > snRNA maturation
Child terms with annotated genes: RNA processing > RNA 3'-end processing > snRNA maturation > DSP snRNA processing complex > component DSP1 (1); RNA processing > RNA 3'-end processing > snRNA maturation > DSP snRNA processing complex > component DSP2 (1); RNA processing > RNA 3'-end processing > snRNA maturation > DSP snRNA processing complex > component DSP3/SIEL (1); RNA processing > RNA 3'-end processing > snRNA maturation > DSP snRNA processing complex > component DSP4 (1); RNA processing > RNA 3'-end processing > snRNA maturation > DSP snRNA processing complex > nuclease component CPSF73-I (1)

RNA processing > RNA 3'-end processing > snRNA maturation > DSP snRNA processing complex > component DSP1 (1):
Mapoly0306s0002

RNA processing > RNA 3'-end processing > snRNA maturation > DSP snRNA processing complex > component DSP2 (1):
- Mapoly0033s0111

RNA processing > RNA 3'-end processing > snRNA maturation > DSP snRNA processing complex > component DSP3/SIEL (1):
Mapoly0011s0138

RNA processing > RNA 3'-end processing > snRNA maturation > DSP snRNA processing complex > component DSP4 (1):
Mapoly0001s0524

RNA processing > RNA 3'-end processing > snRNA maturation > DSP snRNA processing complex > nuclease component CPSF73-I (1):
- Mapoly0069s0028
